7-cyano-7-deazaguanine biosynthesis in Psychrobacter phenylpyruvicus

Class: Purine metabolism. Proteins placed by automatic annotation (unreviewed entries).

Member: 6-carboxytetrahydropterin synthase (EC 4.1.2.50). Genes: NCTC10526_01564 (A0A379LKV7)
  7,8-dihydroneopterin 3'-triphosphate + H2O = 6-carboxy-5,6,7,8-tetrahydropterin + triphosphate + acetaldehyde + 2 H(+) [RHEA:27966]
Member: 7-carboxy-7-deazaguanine synthase (EC 4.3.99.3). Genes: queE (NCTC10526_01488, A0A379LL32)
  6-carboxy-5,6,7,8-tetrahydropterin + H(+) = 7-carboxy-7-carbaguanine + NH4(+) [RHEA:27974]
Member: 7-cyano-7-deazaguanine synthase (EC 6.3.4.20). Genes: queC (NCTC10526_00557, A0A379LKD1)
  7-carboxy-7-carbaguanine + NH4(+) + 2 ATP = 7-cyano-7-carbaguanine + 2 AMP + 2 diphosphate + 2 H(+) [RHEA:27982]
